Pyridoxal 5'-phosphate salvage in Saccharomonospora marina XMU15

Class: Cofactor metabolism. Proteins placed by automatic annotation (unreviewed entries).

Sub-pathway: pyridoxal 5'-phosphate from pyridoxine 5'-phosphate
Step 1 of 1: pyridoxal 5'-phosphate synthase (EC 1.4.3.5). Genes: pdxH (SacmaDRAFT_4730, H5WY37)
  pyridoxine 5'-phosphate + O2 = pyridoxal 5'-phosphate + H2O2 [RHEA:15149]
  pyridoxamine 5'-phosphate + O2 + H2O = pyridoxal 5'-phosphate + H2O2 + NH4(+) [RHEA:15817]
